NAD(+) biosynthesis in Fructilactobacillus sanfranciscensis TMW 1.1304

Class: Cofactor biosynthesis. Proteins placed by automatic annotation (unreviewed entries).

Sub-pathway: nicotinate D-ribonucleotide from nicotinate
Step 1 of 1: nicotinate phosphoribosyltransferase (EC 6.3.4.21). Genes: pncB (LSA_04390, G2KUZ8), pncB (LSA_2p00230, G2KWS9)
  5-phospho-alpha-D-ribose 1-diphosphate + nicotinate + ATP + H2O = nicotinate beta-D-ribonucleotide + ADP + phosphate + diphosphate [RHEA:36163]

Sub-pathway: deamido-NAD(+) from nicotinate D-ribonucleotide
Step 1 of 1: nicotinate-nucleotide adenylyltransferase (EC 2.7.7.18). Genes: nadD (LSA_06250, G2KW72)
  nicotinate beta-D-ribonucleotide + ATP + H(+) = deamido-NAD(+) + diphosphate [RHEA:22860]

Sub-pathway: NAD(+) from deamido-NAD(+) (ammonia route)
Step 1 of 1: NAD(+) synthase (EC 6.3.1.5). Genes: nadE (LSA_04400, G2KUZ9)
  deamido-NAD(+) + NH4(+) + ATP = AMP + diphosphate + NAD(+) + H(+) [RHEA:21188]
